Starch and sucrose metabolism in Collinsella aerofaciens ERR1204034
Subsystem of AGORA2 Collinsella aerofaciens ERR1204034, a genome-scale metabolic model of Collinsella aerofaciens ERR1204034, version 2.01. It holds 11 reactions and 10 genes.

- Amylopectin, 900 repeat units + 299 H2O -> 300 maltotriose in the extracellular space. Amylopectin hydrolysis, no gene assigned.
- H2O + Sucrose 6-phosphate -> D-Fructose + D-Glucose 6-phosphate in the cytosol. beta-fructofuranosidase (EC 3.2.1.26), encoded by ERR1204034.contigs.RAST.CDS.361 or ERR1204034.contigs.RAST.CDS.1101 or ERR1204034.contigs.RAST.CDS.359.
- ADP alpha-D-glucoside(2-) -> ADP + Glycogen + H+ in the cytosol. glycogen synthase (ADPGlc) (EC 2.4.1.21), encoded by ERR1204034.contigs.RAST.CDS.127.
- Glycogen + phosphate -> D-Glucose 1-phosphate in the cytosol. glycogen phosphorylase, encoded by ERR1204034.contigs.RAST.CDS.74 or ERR1204034.contigs.RAST.CDS.130.
- H2O + Maltose 6-phosphate -> D-Glucose 6-phosphate + D-glucose in the cytosol. maltose-6-phosphate hydrolase (EC 3.2.1.122), encoded by ERR1204034.contigs.RAST.CDS.707.
- H2O + maltotriose -> D-glucose + Maltose in the cytosol. Maltodextrin Glucosidase (Maltotriose) (EC 3.2.1.20), no gene assigned.
- Maltose + maltotriose -> D-glucose + Maltotetraose in the cytosol. Amylomaltase (maltotriose) (EC 2.4.1.25), encoded by ERR1204034.contigs.RAST.CDS.126 or ERR1204034.contigs.RAST.CDS.75.
- Maltose + Maltotetraose -> D-glucose + maltopentaose in the cytosol. Amylomaltase (maltotetraose) (EC 2.4.1.25), encoded by ERR1204034.contigs.RAST.CDS.75 or ERR1204034.contigs.RAST.CDS.126.
- Maltose + maltopentaose -> D-glucose + Maltohexaose in the cytosol. Amylomaltase (maltopentaose) (EC 2.4.1.25), encoded by ERR1204034.contigs.RAST.CDS.75 or ERR1204034.contigs.RAST.CDS.126.
- Maltose + Maltohexaose -> D-glucose + maltoheptaose in the cytosol. Amylomaltase (maltohexaose) (EC 2.4.1.25), encoded by ERR1204034.contigs.RAST.CDS.126 or ERR1204034.contigs.RAST.CDS.75.
- H2O + Maltose -> 2 D-glucose in the cytosol. Alpha-Glucosidase (EC 3.2.1.20), encoded by ERR1204034.contigs.RAST.CDS.529.